Cobalamin transport and metabolism - Rummeliibacillus stabekisii
KEGG pathway rst04980
Organism: Rummeliibacillus stabekisii (Prokaryotes > Bacteria > Bacilli > Rummeliibacillus)
Derived from the reference map by orthology, which does not show that the pathway is active here.
Only part of this genome's gene assignments is listed here.
Class: Organismal Systems > Digestive system

## Interactions and regulation (reference wiring, genes placed by orthology)
ATY39_16685 [MMAB] activates Cob(II)alamin by binding.
Cobamide coenzyme activates ATY39_05020 [MUT]/ATY39_05025 [MUT].

## Genes
ATY39_16685: cobalamin adenosyltransferase [K00798; EC 2.5.1.17]
ATY39_05020: methylmalonyl-CoA mutase [K01847; EC 5.4.99.2]
ATY39_05025: methylmalonyl-CoA mutase [K01847; EC 5.4.99.2]
